Pathway: Viral life cycle - HIV-1 - Streptococcus pantholopis
KEGG pathway spat03250
Organism: Streptococcus pantholopis (Prokaryotes > Bacteria > Bacilli > Streptococcus)
Genes are placed on KEGG's reference pathway by orthology. The organism may not use every step.
Class: Genetic Information Processing > Information processing in viruses

[Genes]
* A0O21_04145: peptidylprolyl isomerase [K03767; EC 5.2.1.8]
